# Sprr2h
Organism: Mus musculus (translated from human by orthology)
Identifier: O70559
Protein name: Small proline-rich protein 2H

Regulation collected from pathway and interaction resources:
- Elf3 (ETS-related transcription factor Elf-3) induces transcription of Sprr2h [ARACNe-GTEx, ExTRI, GEREDB, SIGNOR, TRRUST, DoRothEA confidence A; PMID 10773884, 9234700]
- Pou2f3 (POU domain, class 2, transcription factor 3) induces transcription of Sprr2h [ExTRI, GOA, RegNetwork, TRED, TRRUST, DoRothEA confidence A; PMID 12624109, 8816448]
- Nkx3-1 (Homeobox protein Nkx-3.1) represses transcription of Sprr2h [GOA; PMID 19597465]
- Stat5a (Signal transducer and activator of transcription 5A) induces transcription of Sprr2h [TFactS; PMID 16293640]
- Stat5b (Signal transducer and activator of transcription 5B) induces transcription of Sprr2h [TFactS; PMID 16293640]
- Binding partners, no direction known: Abl1 [Lit-BM-17, SPIKE; PMID 18155796]; Crk [Lit-BM-17, SPIKE; PMID 18155796]; Cttn [Lit-BM-17, SPIKE; PMID 18155796]; Dlg4 [Lit-BM-17, SPIKE; PMID 18155796]; Hck [Lit-BM-17, SPIKE; PMID 18155796]; Itk [Lit-BM-17, SPIKE; PMID 18155796]; Src [IntAct, Lit-BM-17, SPIKE; PMID 18155796]; Yes1 [Lit-BM-17, SPIKE; PMID 18155796]